Phosphatidylethanolamine biosynthesis in Acinetobacter suaedae

Class: Phospholipid metabolism. Proteins placed by automatic annotation (unreviewed entries).

Sub-pathway: phosphatidylethanolamine from CDP-diacylglycerol
Step 2 of 2: phosphatidylserine decarboxylase (EC 4.1.1.65). Genes: psd (F2A31_00410, A0A5P1UMX7)
  a 1,2-diacyl-sn-glycero-3-phospho-L-serine + H(+) = a 1,2-diacyl-sn-glycero-3-phosphoethanolamine + CO2 [RHEA:20828]
